Pathway: Cysteine and methionine metabolism - Caretta caretta (Loggerhead turtle)
KEGG pathway ccay00270
Organism: Caretta caretta (Loggerhead turtle) (Eukaryotes > Animals > Reptiles > Testudines)
Derived from the reference map by orthology, which does not show that the pathway is active here.
Class: Metabolism > Amino acid metabolism

Cysteine and methionine are sulfur-containing amino acids. Cysteine is synthesized from serine through different pathways in different organism groups. In bacteria and plants, cysteine is converted from serine (via acetylserine) by transfer of hydrogen sulfide. In animals, methionine-derived homocysteine is used as sulfur source and its condensation product with serine (cystathionine) is converted to cysteine. Cysteine is metabolized to pyruvate in multiple routes. Methionine is an essential amino acid, which animals cannot synthesize. In bacteria and plants, methionine is synthesized from aspartate. S-Adenosylmethionine (SAM), synthesized from methionine and ATP, is a methyl group donor in many important transfer reactions including DNA methylation for regulation of gene expression. SAM may also be used to regenerate methionine in the methionine salvage pathway.

Methionine salvage pathway (module M00034, complete in this genome)
1) L-Methionine => S-Adenosyl-L-methionine. Orthophosphate + Diphosphate + S-Adenosyl-L-methionine <=> ATP + L-Methionine + H2O (R00177, EC 2.5.1.6). Catalysed by S-adenosylmethionine synthetase: MAT1A (125639844), MAT2A (125626512), MAT2B (125641828).
2) S-Adenosyl-L-methionine => S-Adenosylmethioninamine. S-Adenosyl-L-methionine + H+ <=> S-Adenosylmethioninamine + CO2 (R00178, EC 4.1.1.50). Catalysed by S-adenosylmethionine decarboxylase: AMD1 (125634286).
3) S-Adenosylmethioninamine => 5'-Methylthioadenosine. S-Adenosylmethioninamine + Putrescine <=> 5'-Methylthioadenosine + Spermidine (R01920, EC 2.5.1.16). Catalysed by spermidine synthase: SRM (125624351).
4) 5'-Methylthioadenosine => 5-Methylthio-D-ribose. Reaction R01401. No gene is listed for this step.
5) 5-Methylthio-D-ribose => S-Methyl-5-thio-D-ribose 1-phosphate. Reaction R04143. No gene is listed for this step.
- Alternative to steps 4-5: 5'-Methylthioadenosine => S-Methyl-5-thio-D-ribose 1-phosphate. 5'-Methylthioadenosine + Orthophosphate <=> Adenine + S-Methyl-5-thio-D-ribose 1-phosphate (R01402, EC 2.4.2.28). Catalysed by 5'-methylthioadenosine phosphorylase: MTAP (125636655); purine-nucleoside/S-methyl-5'-thioadenosine phosphorylase / adenosine deaminase: LACC1 (125636978).
6) S-Methyl-5-thio-D-ribose 1-phosphate <=> S-Methyl-5-thio-D-ribulose 1-phosphate (R04420, EC 5.3.1.23). Catalysed by methylthioribose-1-phosphate isomerase: MRI1 (125627578).
7) S-Methyl-5-thio-D-ribulose 1-phosphate => 2,3-Diketo-5-methylthiopentyl-1-phosphate. S-Methyl-5-thio-D-ribulose 1-phosphate <=> 2,3-Diketo-5-methylthiopentyl-1-phosphate + H2O (R07392, EC 4.2.1.109). Catalysed by methylthioribulose-1-phosphate dehydratase: APIP (125639116).
8) 2,3-Diketo-5-methylthiopentyl-1-phosphate => 2-Hydroxy-3-keto-5-methylthiopentenyl-1-phosphate. Reaction R07393. No gene is listed for this step.
9) 2-Hydroxy-3-keto-5-methylthiopentenyl-1-phosphate => 1,2-Dihydroxy-5-(methylthio)pent-1-en-3-one. Reaction R07394. No gene is listed for this step.
- Alternative to steps 8-9: 2,3-Diketo-5-methylthiopentyl-1-phosphate => 1,2-Dihydroxy-5-(methylthio)pent-1-en-3-one. 2,3-Diketo-5-methylthiopentyl-1-phosphate + H2O <=> 1,2-Dihydroxy-5-(methylthio)pent-1-en-3-one + Orthophosphate (R07395, EC 3.1.3.77). Catalysed by enolase-phosphatase E1: ENOPH1 (125635714).
10) 1,2-Dihydroxy-5-(methylthio)pent-1-en-3-one => 4-Methylthio-2-oxobutanoic acid. 1,2-Dihydroxy-5-(methylthio)pent-1-en-3-one + Oxygen <=> 4-Methylthio-2-oxobutanoic acid + Formate (R07364, EC 1.13.11.54). Catalysed by 1,2-dihydroxy-3-keto-5-methylthiopentene dioxygenase: ADI1 (125634530).
11) 4-Methylthio-2-oxobutanoic acid => L-Methionine. 4-Methylthio-2-oxobutanoic acid + L-Glutamate <=> L-Methionine + 2-Oxoglutarate (R07396, EC 2.6.1.5). Catalysed by tyrosine aminotransferase: TAT (125620809).

Methionine degradation (module M00035, complete in this genome)
1) L-Methionine => S-Adenosyl-L-methionine. Reaction R00177 (MAT1A, MAT2A, MAT2B), as in step 1 of module M00034.
2) S-Adenosyl-L-methionine => S-Adenosyl-L-homocysteine. S-Adenosyl-L-methionine + DNA cytosine <=> S-Adenosyl-L-homocysteine + 5-Methylcytosine in DNA (R04858, EC 2.1.1.37). Catalysed by DNA (cytosine-5)-methyltransferase 1: DNMT1 (125627374); DNA (cytosine-5)-methyltransferase 3: DNMT3A (125634819); DNA (cytosine-5)-methyltransferase 3B: DNMT3B (125622252).
3) S-Adenosyl-L-homocysteine => L-Homocysteine. S-Adenosyl-L-homocysteine + H2O <=> Adenosine + L-Homocysteine (R00192, EC 3.13.2.1). Catalysed by adenosylhomocysteinase: AHCY (125622248), AHCYL2 (125630602), AHCYL1 (125625026).
4) L-Serine + L-Homocysteine => L-Cystathionine. L-Serine + L-Homocysteine <=> L-Cystathionine + H2O (R01290, EC 4.2.1.22). Catalysed by cystathionine beta-synthase: 125643160, 125643177.

Further reactions
- L-Cystathionine => L-Homocysteine. L-Cystathionine + H2O <=> L-Homocysteine + Ammonia + Pyruvate (R01286, EC 4.4.1.13). Catalysed by kynurenine---oxoglutarate transaminase / cysteine-S-conjugate beta-lyase / glutamine---phenylpyruvate transaminase: KYAT3 (125641428), KYAT1 (125623342).
- L-Homocysteine => L-Methionine. 5-Methyltetrahydrofolate + L-Homocysteine <=> Tetrahydrofolate + L-Methionine (R00946, EC 2.1.1.13). Catalysed by 5-methyltetrahydrofolate--homocysteine methyltransferase: MTR (125633863).
- L-Cystathionine <=> L-Cysteine. L-Cystathionine + H2O <=> L-Cysteine + Ammonia + 2-Oxobutanoate (R01001, EC 4.4.1.1). Catalysed by cystathionine gamma-lyase: CTH (125640829).
- 4-Methylthio-2-oxobutanoic acid => L-Methionine. L-Methionine + H2O + Oxygen <=> 4-Methylthio-2-oxobutanoic acid + Ammonia + Hydrogen peroxide (R00648, EC 1.4.3.2). Catalysed by L-amino-acid oxidase: 125621481, 125621772, 125621792, 125621793, 125629566.
- S-Adenosyl-L-methionine => S-Adenosyl-L-homocysteine. S-Adenosyl-L-methionine + Glycine <=> S-Adenosyl-L-homocysteine + Sarcosine (R00367, EC 2.1.1.20). Catalysed by glycine N-methyltransferase: GNMT (125633270).
- S-Adenosylmethioninamine => 5'-Methylthioadenosine. S-Adenosylmethioninamine + Spermidine <=> 5'-Methylthioadenosine + Spermine (R02869, EC 2.5.1.22). Catalysed by spermine synthase: SMS (125642127).
- 1,2-Dihydroxy-5-(methylthio)pent-1-en-3-one => 3-(Methylthio)propanoate. 1,2-Dihydroxy-5-(methylthio)pent-1-en-3-one + Oxygen <=> 3-(Methylthio)propanoate + Formate + CO (R07363, EC 1.13.11.53). Catalysed by 1,2-dihydroxy-3-keto-5-methylthiopentene dioxygenase: ADI1.
- L-Homocysteine => L-Methionine. Betaine + L-Homocysteine <=> N,N-Dimethylglycine + L-Methionine (R02821, EC 2.1.1.5). Catalysed by betaine-homocysteine S-methyltransferase: 125636505.
- 2-Oxobutanoate <=> (S)-2-Aminobutanoate. (S)-2-Aminobutanoate + 2-Oxoglutarate <=> 2-Oxobutanoate + L-Glutamate (R10991, EC 2.6.1.42). Catalysed by branched-chain amino acid aminotransferase: BCAT2 (125627891), BCAT1 (125625214).
- (S)-2-Aminobutanoate => gamma-L-Glutamyl-L-2-aminobutyrate. ATP + L-Glutamate + (S)-2-Aminobutanoate <=> ADP + Orthophosphate + gamma-L-Glutamyl-L-2-aminobutyrate (R10993, EC 6.3.2.2). Catalysed by glutamate---cysteine ligase catalytic subunit: GCLC (125634473); glutamate---cysteine ligase regulatory subunit: GCLM (125641779).
- gamma-L-Glutamyl-L-2-aminobutyrate => Ophthalmate. ATP + gamma-L-Glutamyl-L-2-aminobutyrate + Glycine <=> ADP + Orthophosphate + Ophthalmate (R10994, EC 6.3.2.3). Catalysed by glutathione synthase: GSS (125622156).
- 2-Oxobutanoate <=> (S)-2-Aminobutanoate. L-Alanine + 2-Oxobutanoate <=> Pyruvate + (S)-2-Aminobutanoate (R10992, EC 2.6.1.44). Catalysed by alanine-glyoxylate transaminase / (R)-3-amino-2-methylpropionate-pyruvate transaminase: AGXT2 (125636737).
- L-Cysteine <=> Pyruvate. L-Cysteine + H2O <=> Hydrogen sulfide + Pyruvate + Ammonia (R00782, EC 4.4.1.1, 4.4.1.13). Catalysed by kynurenine---oxoglutarate transaminase / cysteine-S-conjugate beta-lyase / glutamine---phenylpyruvate transaminase: KYAT3, KYAT1; cystathionine gamma-lyase: CTH.
- L-Cysteine => 3-Sulfino-L-alanine. L-Cysteine + Oxygen <=> 3-Sulfino-L-alanine (R00893, EC 1.13.11.20). Catalysed by cysteine dioxygenase: CDO1 (125637161).
- 3-Sulfino-L-alanine => 3-Sulfinylpyruvate. 3-Sulfino-L-alanine + 2-Oxoglutarate <=> 3-Sulfinylpyruvate + L-Glutamate (R02619, EC 2.6.1.1). Catalysed by aspartate aminotransferase, cytoplasmic: GOT1 (125639691), GOT1L1 (125626463); aspartate aminotransferase, mitochondrial: GOT2 (125620927).
- Mercaptopyruvate => 3-Mercaptolactate. 3-Mercaptolactate + NAD+ <=> Mercaptopyruvate + NADH + H+ (R03104, EC 1.1.1.27). Catalysed by L-lactate dehydrogenase: LDHB (125625006), 125639209.
- Mercaptopyruvate => Pyruvate. Mercaptopyruvate + Thioredoxin <=> Hydrogen sulfide + Pyruvate + Thioredoxin disulfide (R03105, EC 2.8.1.2). Catalysed by thiosulfate/3-mercaptopyruvate sulfurtransferase: MPST (125628328), TST (125628371).
- L-Cysteine <=> Mercaptopyruvate. L-Cysteine + 2-Oxoglutarate <=> Mercaptopyruvate + Glutamate (R00896, EC 2.6.1.1). Catalysed by aspartate aminotransferase, cytoplasmic: GOT1, GOT1L1; aspartate aminotransferase, mitochondrial: GOT2.
- L-Cysteate <=> 3-Sulfopyruvate. L-Cysteate + 2-Oxoglutarate <=> 3-Sulfopyruvate + L-Glutamate (R02433, EC 2.6.1.1). Catalysed by aspartate aminotransferase, cytoplasmic: GOT1, GOT1L1; aspartate aminotransferase, mitochondrial: GOT2.
- L-Cystine => Thiocysteine. L-Cystine + H2O <=> Pyruvate + Ammonia + Thiocysteine (R02408, EC 4.4.1.1, 4.4.1.13). Catalysed by kynurenine---oxoglutarate transaminase / cysteine-S-conjugate beta-lyase / glutamine---phenylpyruvate transaminase: KYAT3, KYAT1; cystathionine gamma-lyase: CTH.
- L-Serine => Dehydroalanine. L-Serine <=> Dehydroalanine + H2O (R00590, EC 4.3.1.17). Catalysed by L-serine/L-threonine ammonia-lyase: 125622762, SDSL (125623043).
- 3-Phosphonooxypyruvate <=> 3-Phospho-D-glycerate. 3-Phospho-D-glycerate + NAD+ <=> 3-Phosphonooxypyruvate + NADH + H+ (R01513, EC 1.1.1.95). Catalysed by D-3-phosphoglycerate dehydrogenase / 2-oxoglutarate reductase: PHGDH (125641136).
- (2R)-3-Sulfolactate <=> 3-Sulfopyruvate. (2R)-3-Sulfolactate + NAD+ <=> 3-Sulfopyruvate + NADH + H+ (R07136, EC 1.1.1.37). Catalysed by malate dehydrogenase: MDH1 (125633422); malate dehydrogenase: MDH2 (125624094).

Compounds on the reference map, across all species
S-Adenosyl-L-methionine; S-Adenosyl-L-homocysteine; Pyruvate; L-Alanine; L-Aspartate; Glutathione; Sulfate; L-Serine; L-Methionine; Sulfite; L-Cysteine; 2-Oxobutanoate; L-Homocysteine; 5'-Methylthioadenosine; 3-Phospho-D-glycerate; L-Homoserine; Hydrogen sulfide; Methanethiol; L-Aspartate 4-semialdehyde; L-Cystine; L-Cysteate; 3-Sulfino-L-alanine; D-Cysteine; Mercaptopyruvate; O-Acetyl-L-serine; O-Phospho-L-serine; O-Acetyl-L-homoserine; O-Succinyl-L-homoserine; S-Adenosylmethioninamine; 4-Methylthio-2-oxobutanoic acid; 1-Aminocyclopropane-1-carboxylate; L-Homocystine; Thiocysteine; Dehydroalanine; L-Cystathionine; (S)-2-Aminobutanoate; L-Methionine S-oxide; 4-Phospho-L-aspartate; 5-Methylthio-D-ribose; N-Formylmethionine; 3-Phosphonooxypyruvate; S-Inosyl-L-homocysteine; S-Ribosyl-L-homocysteine; S-Methyl-5-thio-D-ribose 1-phosphate; S-Methyl-5-thio-D-ribulose 1-phosphate; Nicotianamine; Aminoacyl-L-methionine; S-Glutathionyl-L-cysteine; 3-Sulfinylpyruvate; 3-Sulfopyruvate; 3-Mercaptolactate; S-Sulfo-L-cysteine; Ethylene; 3-(Methylthio)propanoate; Sulfur dioxide; 1-Deoxy-D-xylulose 5-phosphate; HSO3-; (S)-3-Sulfolactate; (2R)-3-Sulfolactate; 1,2-Dihydroxy-5-(methylthio)pent-1-en-3-one; 2,3-Diketo-5-methylthiopentyl-1-phosphate; 2-Hydroxy-3-keto-5-methylthiopentenyl-1-phosphate; N-Acyl-L-homoserine lactone; 5'-S-Methyl-5'-thioinosine; gamma-L-Glutamyl-L-2-aminobutyrate; Ophthalmate; S-Methyl-1-thio-D-xylulose 5-phosphate

Modules complete in this genome
- Methionine degradation (M00035)
- Methionine salvage pathway (M00034)
- Cysteine biosynthesis, homocysteine + serine => cysteine (M00338)

Related pathways
- Glycolysis / Gluconeogenesis; Alanine, aspartate and glutamate metabolism; Glycine, serine and threonine metabolism; Valine, leucine and isoleucine biosynthesis; Taurine and hypotaurine metabolism; Glutathione metabolism; Pyruvate metabolism; Propanoate metabolism; Pantothenate and CoA biosynthesis; Terpenoid backbone biosynthesis; Sulfur metabolism
